L-tryptophan biosynthesis in Candidatus Phaeomarinibacter ectocarpi

Class: Amino-acid biosynthesis. Proteins placed by automatic annotation (unreviewed entries).

Sub-pathway: L-tryptophan from chorismate
Step 1 of 5: anthranilate synthase (EC 4.1.3.27). Genes: trpE (BN1012_Phect2809, X5MEL5)
  chorismate + L-glutamine = anthranilate + pyruvate + L-glutamate + H(+) [RHEA:21732]
Step 2 of 5: anthranilate phosphoribosyltransferase (EC 2.4.2.18). Genes: trpD (BN1012_Phect2805, X5MAQ5)
  N-(5-phospho-beta-D-ribosyl)anthranilate + diphosphate = 5-phospho-alpha-D-ribose 1-diphosphate + anthranilate [RHEA:11768]
Step 3 of 5: phosphoribosylanthranilate isomerase (EC 5.3.1.24). Genes: trpF (BN1012_Phect1838, X5MNE6)
  N-(5-phospho-beta-D-ribosyl)anthranilate = 1-(2-carboxyphenylamino)-1-deoxy-D-ribulose 5-phosphate [RHEA:21540]
Step 4 of 5: indole-3-glycerol-phosphate synthase (EC 4.1.1.48). Genes: trpC (BN1012_Phect2804, X5MEL1)
  1-(2-carboxyphenylamino)-1-deoxy-D-ribulose 5-phosphate + H(+) = (1S,2R)-1-C-(indol-3-yl)glycerol 3-phosphate + CO2 + H2O [RHEA:23476]
Step 5 of 5: tryptophan synthase (EC 4.2.1.20). Genes: trpA (BN1012_Phect1840, X5M996), trpB (BN1012_Phect1839, X5MDB6)
  (1S,2R)-1-C-(indol-3-yl)glycerol 3-phosphate + L-serine = D-glyceraldehyde 3-phosphate + L-tryptophan + H2O [RHEA:10532]
